MapMan bin: Multi-process regulation > calcium-dependent signalling > calcium sensor and kinase (CPK)
Species: Davidia involucrata
Database: MapMan bin assignment (PLAZA 5.0)
Identifier: 27.7.4
Parent bin: Multi-process regulation > calcium-dependent signalling

Genes assigned to this bin (29):
- Dinv31888
- Dinv11887
- Dinv13889
- Dinv40089
- Dinv11898
- Dinv41713
- Dinv06460
- Dinv04534
- Dinv14178
- Dinv40757
- Dinv22260
- Dinv25080
- Dinv19905
- Dinv02131
- Dinv03386
- Dinv22173
- Dinv38887
- Dinv20719
- Dinv33629
- Dinv36158
- Dinv38653
- Dinv44140
- Dinv07756
- Dinv22720
- Dinv18063
- Dinv20047
- Dinv15021
- Dinv41867
- Dinv36253
